Pathway: Fructose and mannose metabolism - Nocardiopsis akebiae
KEGG pathway nake00051
Organism: Nocardiopsis akebiae (Prokaryotes > Bacteria > Actinomycetota > Nocardiopsis)
Projected from a reference pathway through KEGG orthologs, so not all of it need apply to this organism.
Class: Metabolism > Carbohydrate metabolism

GDP-Man biosynthesis, Fru-6P => GDP-Man (module M01000, complete in this genome):
1. D-Fructose 6-phosphate <=> D-Mannose 6-phosphate. D-Mannose 6-phosphate <=> D-Fructose 6-phosphate (R00772, EC 5.3.1.8). Catalysed by mannose-6-phosphate isomerase: KGD83_17170, manA (KGD83_19960).
2. D-Mannose 6-phosphate <=> D-Mannose 1-phosphate (R01818, EC 5.4.2.8). Catalysed by phosphomannomutase: KGD83_06410, KGD83_09390; mannose-1-phosphate guanylyltransferase / phosphomannomutase: KGD83_18460.
3. D-Mannose 1-phosphate => GDP-mannose. GTP + D-Mannose 1-phosphate <=> Diphosphate + GDP-mannose (R00885, EC 2.7.7.13). Catalysed by mannose-1-phosphate guanylyltransferase / phosphomannomutase: KGD83_18460.

Further reactions:
* D-Fructose => D-Fructose 6-phosphate. ATP + D-Fructose <=> ADP + D-Fructose 6-phosphate (R00760, EC 2.7.1.4). Catalysed by fructokinase: KGD83_02140.
* D-Fructose 6-phosphate => D-Fructose 1,6-bisphosphate. ATP + D-Fructose 6-phosphate <=> ADP + D-Fructose 1,6-bisphosphate (R00756, EC 2.7.1.11). Catalysed by ATP-dependent phosphofructokinase / diphosphate-dependent phosphofructokinase: KGD83_10010.
* D-Fructose 1,6-bisphosphate => D-Fructose 6-phosphate. D-Fructose 1,6-bisphosphate + H2O <=> D-Fructose 6-phosphate + Orthophosphate (R00762, EC 3.1.3.11). Catalysed by fructose-1,6-bisphosphatase II: glpX (KGD83_25235).
* D-Fructose 6-phosphate <=> D-Fructose 1,6-bisphosphate. Diphosphate + D-Fructose 6-phosphate <=> Orthophosphate + D-Fructose 1,6-bisphosphate (R00764, EC 2.7.1.90). Catalysed by ATP-dependent phosphofructokinase / diphosphate-dependent phosphofructokinase: KGD83_10010.
* D-Fructose 1,6-bisphosphate <=> D-Glyceraldehyde 3-phosphate. D-Fructose 1,6-bisphosphate <=> Glycerone phosphate + D-Glyceraldehyde 3-phosphate (R01068, EC 4.1.2.13). Catalysed by fructose-bisphosphate aldolase, class II: fbaA (KGD83_01990), KGD83_13800.
* D-Glyceraldehyde 3-phosphate <=> Glycerone phosphate (R01015, EC 5.3.1.1). Catalysed by triosephosphate isomerase (TIM): tpiA (KGD83_10550).
* D-Fructose 1-phosphate <=> Glycerone phosphate + D-Glyceraldehyde (R02568, EC 4.1.2.13). Catalysed by fructose-bisphosphate aldolase, class II: fbaA, KGD83_13800.
* D-Fructose 1-phosphate => D-Fructose 1,6-bisphosphate. ATP + D-Fructose 1-phosphate <=> ADP + D-Fructose 1,6-bisphosphate (R13203, EC 2.7.1.56). Catalysed by 1-phosphofructokinase: pfkB (KGD83_04105).
* 1,4-beta-D-Mannan => D-Mannose. 1,4-beta-D-Mannan + (n-1) H2O <=> n D-Mannose (R01332, EC 3.2.1.78). Catalysed by mannan endo-1,4-beta-mannosidase: KGD83_13295.
* L-Rhamnose <=> L-Rhamnulose (R02437, EC 5.3.1.14). Catalysed by L-rhamnose isomerase / sugar isomerase: rhaI (KGD83_13620).
* L-Rhamnulose => L-Rhamnulose 1-phosphate. ATP + L-Rhamnulose <=> ADP + L-Rhamnulose 1-phosphate (R03014, EC 2.7.1.5). Catalysed by rhamnulokinase: KGD83_13630.
* D-Sorbitol <=> D-Fructose. D-Sorbitol + NAD+ <=> D-Fructose + NADH + H+ (R00875, EC 1.1.1.14). Catalysed by L-iditol 2-dehydrogenase: KGD83_04130.
* alpha-D-Glucose <=> D-Fructose (R00878, EC 5.3.1.5). Catalysed by xylose isomerase: xylA (KGD83_27430).
* D-Sorbitol => alpha-D-Glucose. D-Sorbitol + Oxygen <=> alpha-D-Glucose + Hydrogen peroxide (R11620, EC 1.1.3.41). Catalysed by alditol oxidase: KGD83_01325.
* L-Fuculose 1-phosphate => (S)-Lactaldehyde + Glycerone phosphate. L-Fuculose 1-phosphate <=> Glycerone phosphate + (S)-Lactaldehyde (R02262, EC 4.1.2.17). Catalysed by L-fuculose-phosphate aldolase: KGD83_28005.
* D-Allose 6-phosphate <=> D-Allulose 6-phosphate (R09030, EC 5.3.1.6). Catalysed by ribose 5-phosphate isomerase B: KGD83_08030.
* D-Mannitol 1-phosphate <=> Mannitol. D-Mannitol 1-phosphate + H2O <=> Mannitol + Orthophosphate (R02167, EC 3.1.3.22). Catalysed by mannitol-1-/sugar-/sorbitol-6-phosphatase: KGD83_07495.
* Mannitol => D-Mannitol 1-phosphate. Protein N(pi)-phospho-L-histidine + Mannitol <=> Protein histidine + D-Mannitol 1-phosphate (R02704, EC 2.7.1.197). Catalysed by mannitol PTS system EIICBA or EIICB component: KGD83_04115.

Modules complete in this genome:
* GDP-Man biosynthesis, Fru-6P => GDP-Man (M01000)
